4-aminobutanoate degradation in Phyllostomus discolor

Class: Amino-acid degradation. Proteins placed by automatic annotation (unreviewed entries).

Member: succinate-semialdehyde dehydrogenase (NAD(+)) (EC 1.2.1.24); succinate-semialdehyde dehydrogenase [NAD(P)(+)] (EC 1.2.1.16). Genes: ALDH5A1 (A0A6J2KYR7)
  succinate semialdehyde + NAD(+) + H2O = succinate + NADH + 2 H(+) [RHEA:13217]
